Organism: Homo sapiens
Evidence: text mining, prediction, high-throughput screens or automatic expansion of pathway diagrams; not curated as such by hand

Text-mined or predicted regulation:
1. AR (Androgen receptor) regulates transcription of [this gene product] [HTRIdb, ReMap, DoRothEA confidence D; PMID 20610535]
2. Transcription factors without a cited paper, each regulates transcription of [this gene product]: ADNP, AHR, ARID3A, ASCL1, ATF1, ATF2, ATF3, ATF7, BACH1, BATF, BCL11A, BHLHE40, CDX2, CEBPB, CEBPD, CEBPG, CLOCK, CREB1, CREB3, CREM, CUX1, DUX4, E2F6, EBF1, ELF1, ELF3, ETV1, ETV4, FOSL1, FOSL2, FOXA2, FOXK2, FOXO1, GATA1, GATA4, GATA6, GFI1B, HHEX, HIF1A, HMBOX1, HMGN3, HNF4G, HOXB13, HOXB7, IKZF1, IRF4, IRF9, JUN, JUNB, JUND, KDM5B, KLF1, KLF13, KLF4, KLF9, MAFB, MAFF, MAFG, MAFK, MAX, MAZ, MBD1, MEIS2, MNT, MYBL2, MYC, MYNN, NANOG, NCOA1, NEUROD1, NFE2, NFE2L1, NFE2L2, NFIC, NR1H2, NR2F1, NR2F2, NR2F6, NR3C1, ONECUT1, PAX5, PAX8, PBX2, PDX1, PGR, PKNOX1, POU5F1, PPARG, PROX1, RBPJ, RELA, RUNX1, RUNX2, RUNX3, RXRA, SIX2, SMAD1, SNAI2, SOX11, SOX13, SOX6, SP1, SPI1, SPIB, STAT3, STAT5A, TAL1, TCF7L2, TEAD1, TEAD4, TFAP2A, TFAP4, TP63, USF1, USF2, XBP1, YY1, ZC3H8, ZEB1, ZEB2, ZKSCAN1, ZNF143, ZNF175, ZNF24, ZNF274, ZNF318, ZNF384, ZNF584, ZNF589, ZNF644, ZNF750, ZNF83 [ReMap, DoRothEA confidence D]; ARNT, E2F5 [HOCOMOCO, ReMap, DoRothEA confidence C]; CEBPA, CTCF, FOS, FOXA1, FOXP1, GATA2, HNF4A, MITF, PRDM14, SOX2, TFAP2C [PAZAR, ReMap, DoRothEA confidence B]; E2F1, EGR1, ETS1, GATA3, STAT1 [PAZAR, DoRothEA confidence D]; ESR1, ZNF263 [HOCOMOCO, JASPAR, PAZAR, ReMap, DoRothEA confidence B]; ESRRA [ARACNe-GTEx, HOCOMOCO, ReMap, DoRothEA confidence B]; GRHL2, ZBTB7A [ARACNe-GTEx, ReMap, DoRothEA confidence C]; MYOD1 [JASPAR, ReMap, DoRothEA confidence C]; VDR [JASPAR, PAZAR, ReMap, DoRothEA confidence B]

Target: SLC22A23
Identifier: A1A5C7
Protein name: Solute carrier family 22 member 23